Organism: Pusillimonas noertemannii. Proteins placed by automatic annotation (unreviewed entries).

Sub-pathway: UDP from UMP (UMPK route)
Step 1 of 1: UMP kinase (EC 2.7.4.22). Genes: pyrH (C7440_2768, A0A2U1CJQ7)
  UMP + ATP = UDP + ADP [RHEA:24400]

Sub-pathway: CTP from UDP
Step 2 of 2: CTP synthase (glutamine hydrolyzing) (EC 6.3.4.2). Genes: pyrG (C7440_1188, A0A2U1CSA1)
  UTP + L-glutamine + ATP + H2O = CTP + L-glutamate + ADP + phosphate + 2 H(+) [RHEA:26426]
  UTP + NH4(+) + ATP = CTP + ADP + phosphate + 2 H(+) [RHEA:16597]
  L-glutamine + H2O = L-glutamate + NH4(+) [RHEA:15889]

Pathway: CTP biosynthesis via de novo pathway (pyrimidine metabolism) in Pusillimonas noertemannii.
